GDP-L-fucose biosynthesis via de novo pathway in Tritonibacter litoralis

Class: Nucleotide-sugar biosynthesis. Proteins placed by automatic annotation (unreviewed entries).

Sub-pathway: GDP-L-fucose from GDP-alpha-D-mannose
Step 2 of 2: GDP-L-fucose synthase (EC 1.1.1.271). Genes: fcl (GFB49_15885, A0A843YFS0)
  GDP-beta-L-fucose + NADP(+) = GDP-4-dehydro-alpha-D-rhamnose + NADPH + H(+) [RHEA:18885]
